Valine, leucine and isoleucine degradation in Aneurinibacillus tyrosinisolvens LL 002
Subsystem of EMBL GEMs Aneurinibacillus tyrosinisolvens LL 002, a genome-scale metabolic model of Aneurinibacillus tyrosinisolvens LL 002. It holds 7 reactions and 9 genes.
The model file names no subsystems; reactions are grouped by the subsystem or pathway that their identifiers have in BiGG, VMH, KEGG or MetaCyc, so a group may be only a fragment of its pathway.

1. 3-hydroxyacyl-CoA dehydratase (3-hydroxyisobutyryl-CoA) (mitochondria), EC 4.2.1.17
   H2O + 2-Methylprop-2-enoyl-CoA => (S)-3-Hydroxyisobutyryl-CoA  (cytosol)

2. 2 Methylprop 2 enoyl CoA  2 Methylbut 2 enoyl CoA, EC 4.2.1.17
   H2O + Trans-2-Methylbut-2-enoyl-CoA <=> (S)-3-Hydroxy-2-methylbutyryl-CoA  (cytosol)
   Genes: WP_047150560.1 or WP_047154224.1

3. 3 hydroxyacyl CoA dehydrogenase  2 Methylacetoacetyl CoA, EC 1.1.1.35
   Nicotinamide adenine dinucleotide + (S)-3-Hydroxy-2-methylbutyryl-CoA <=> H+ + Nicotinamide adenine dinucleotide - reduced + 2-Methyl-3-acetoacetyl-CoA  (cytosol)
   Genes: WP_047151026.1

4. 2-Methylacetyl-CoA thiolase, EC 2.3.1.9
   Coenzyme A + 2-Methyl-3-acetoacetyl-CoA => Acetyl-CoA + Propanoyl-CoA  (cytosol)
   Genes: WP_047150784.1 or WP_047151027.1

5. 2-oxoisovalerate dehydrogenase (acylating; 4-methyl-2-oxopentaoate), EC 1.2.1.25
   4-Methyl-2-oxopentanoate + Coenzyme A + Nicotinamide adenine dinucleotide => CO2 + Nicotinamide adenine dinucleotide - reduced + Isovaleryl-CoA  (cytosol)
   Genes: WP_047151942.1 and WP_047151943.1 and WP_047151944.1 and WP_047151945.1

6. 2-oxoisovalerate dehydrogenase (acylating; 3-methyl-2-oxobutanoate), EC 1.2.1.25
   3-Methyl-2-oxobutanoate + Coenzyme A + Nicotinamide adenine dinucleotide => CO2 + Nicotinamide adenine dinucleotide - reduced + Isobutyryl-CoA  (cytosol)
   Genes: WP_047151942.1 and WP_047151943.1 and WP_047151944.1 and WP_047151945.1

7. 2-oxoisovalerate dehydrogenase (acylating; 3-methyl-2-oxopentanoate), EC 1.2.1.25
   (S)-3-Methyl-2-oxopentanoate + Coenzyme A + Nicotinamide adenine dinucleotide => CO2 + Nicotinamide adenine dinucleotide - reduced + 2-Methylbutanoyl-CoA  (cytosol)
   Genes: WP_047151942.1 and WP_047151943.1 and WP_047151944.1 and WP_047151945.1